Guanine degradation in Janthinobacterium psychrotolerans

Class: Purine metabolism. Proteins placed by automatic annotation (unreviewed entries).

Sub-pathway: xanthine from guanine
Step 1 of 1: guanine deaminase (EC 3.5.4.3). Genes: ASR47_1013138 (A0A1A7C2X2)
  guanine + H2O + H(+) = xanthine + NH4(+) [RHEA:14665]
